# Vesicle trafficking > multi-pathway trafficking regulation > vesicle tethering > RAB-GTPase membrane association > RAB-GTPase geranylgeranyltransferase (RGT) complex > subunit beta

Organism: Oryza sativa Japonica Group
Source: MapMan bin assignment (MapMan store resource 541)

Genes assigned to this bin (1):
- LOC4346013 (geranylgeranyl transferase type-2 subunit beta 1)

Identifier: 22.5.2.4.1.2
Parent bin: Vesicle trafficking > multi-pathway trafficking regulation > vesicle tethering > RAB-GTPase membrane association > RAB-GTPase geranylgeranyltransferase (RGT) complex
